Organism: Glaucomycena venus. Proteins placed by automatic annotation (unreviewed entries).

Sub-pathway: D-ribose 5-phosphate from beta-D-ribopyranose
Step 2 of 2: ribokinase (EC 2.7.1.15). Genes: MVEN_00246600 (A0A8H7DEH3)
  D-ribose + ATP = D-ribose 5-phosphate + ADP + H(+) [RHEA:13697]

Pathway: D-ribose degradation (carbohydrate metabolism) in Glaucomycena venus.
